Lipopolysaccharide biosynthesis in Pseudodesulfovibrio alkaliphilus

Class: Bacterial outer membrane biogenesis. Proteins placed by automatic annotation (unreviewed entries).

Member: 3-deoxy-8-phosphooctulonate synthase (EC 2.5.1.55). Genes: kdsA (GKC30_11115, A0A7K1KQ09)
  D-arabinose 5-phosphate + phosphoenolpyruvate + H2O = 3-deoxy-alpha-D-manno-2-octulosonate-8-phosphate + phosphate [RHEA:14053]
